Insect hormone biosynthesis - Ochotona curzoniae (black-lipped pika)
KEGG pathway ocz00981
Organism: Ochotona curzoniae (black-lipped pika) (Eukaryotes > Animals > Mammals > Lagomorpha)
The steps and any description are KEGG's general ones. This genome's genes are matched to them by orthology.
Class: Metabolism > Metabolism of terpenoids and polyketides

Reactions
2-trans,6-trans-Farnesal => Farnesoic acid. 2-trans,6-trans-Farnesal + NAD+ + H2O <=> Farnesoic acid + NADH + H+ (R08146, EC 1.2.1.3). Catalysed by aldehyde dehydrogenase (NAD+): ALDH1B1 (121144897), ALDH16A1 (121154866), ALDH2 (121160869), ALDH3A2 (121170022).
